Organism: Jiangella alba. Proteins placed by automatic annotation (unreviewed entries).

Sub-pathway: L-threonine from L-aspartate
Step 1 of 5: aspartate kinase (EC 2.7.2.4). Genes: SAMN04488561_4423 (A0A1H5PI35)
  L-aspartate + ATP = 4-phospho-L-aspartate + ADP [RHEA:23776]
Step 2 of 5: aspartate-semialdehyde dehydrogenase (EC 1.2.1.11). Genes: asd (SAMN04488561_4422, A0A1H5PK46)
  L-aspartate 4-semialdehyde + phosphate + NADP(+) = 4-phospho-L-aspartate + NADPH + H(+) [RHEA:24284]
Step 3 of 5: homoserine dehydrogenase (EC 1.1.1.3). Genes: SAMN04488561_6266 (A0A1H5PWJ1)
  L-homoserine + NAD(+) = L-aspartate 4-semialdehyde + NADH + H(+) [RHEA:15757]
  L-homoserine + NADP(+) = L-aspartate 4-semialdehyde + NADPH + H(+) [RHEA:15761]
Step 4 of 5: homoserine kinase (EC 2.7.1.39). Genes: thrB (SAMN04488561_6268, A0A1H5PWV4)
  L-homoserine + ATP = O-phospho-L-homoserine + ADP + H(+) [RHEA:13985]
Step 5 of 5: threonine synthase (EC 4.2.3.1). Genes: SAMN04488561_6267 (A0A1H5PYU8)
  O-phospho-L-homoserine + H2O = L-threonine + phosphate [RHEA:10840]

Pathway: L-threonine biosynthesis (amino-acid biosynthesis) in Jiangella alba.
